Organism: Actinomadura citrea. Proteins placed by automatic annotation (unreviewed entries).

Sub-pathway: L-homocysteine from S-adenosyl-L-homocysteine
Step 1 of 1: adenosylhomocysteinase (EC 3.13.2.1). Genes: ahcY (BJ999_007325, A0A7Y9GIE0), ahcY (BJ999_007326, A0A7Y9GKF4)
  S-adenosyl-L-homocysteine + H2O = L-homocysteine + adenosine [RHEA:21708]

Pathway: L-homocysteine biosynthesis (amino-acid biosynthesis) in Actinomadura citrea.
